MapMan bin: RNA biosynthesis > transcriptional regulation > transcription factor (E2F)
Species: Lonicera japonica
Database: MapMan bin assignment (PLAZA 5.0)
Identifier: 15.5.10
Parent bin: RNA biosynthesis > transcriptional regulation

Genes assigned to this bin (2):
- Lj1A261G28
- Lj5A120G54
